UMP biosynthesis via de novo pathway in Balaenoptera acutorostrata

Class: Pyrimidine metabolism. Proteins placed by automatic annotation (unreviewed entries).

Sub-pathway: (S)-dihydroorotate from bicarbonate
Step 2 of 3: aspartate carbamoyltransferase (EC 2.1.3.2); carbamoyl-phosphate synthase (glutamine-hydrolyzing) (EC 6.3.5.5); dihydroorotase (EC 3.5.2.3); carbamoyl-phosphate synthase (ammonia) (EC 6.3.4.16); glutaminase (EC 3.5.1.2). Genes: CAD (A0A384AVG4)
  carbamoyl phosphate + L-aspartate = N-carbamoyl-L-aspartate + phosphate + H(+) [RHEA:20013]
  hydrogencarbonate + L-glutamine + 2 ATP + H2O = carbamoyl phosphate + L-glutamate + 2 ADP + phosphate + 2 H(+) [RHEA:18633]
  (S)-dihydroorotate + H2O = N-carbamoyl-L-aspartate + H(+) [RHEA:24296]
  hydrogencarbonate + NH4(+) + 2 ATP = carbamoyl phosphate + 2 ADP + phosphate + 2 H(+) [RHEA:18029]
  L-glutamine + H2O = L-glutamate + NH4(+) [RHEA:15889]

Sub-pathway: orotate from (S)-dihydroorotate (quinone route)
Step 1 of 1: dihydroorotate dehydrogenase (quinone) (EC 1.3.5.2). Genes: DHODH (A0A384BEZ8)
  (S)-dihydroorotate + a quinone = orotate + a quinol [RHEA:30187]

Not placed at a step:
Other members. Genes: UMPS (A0A383ZKU0)
